Menaquinone biosynthesis in Parageobacillus thermoglucosidasius NCIMB 11955

Genome GCF_001700985.1 (Bacilli); 8 of 12 orthologous groups present.

- MenF, Isochorismate synthase (COG1169; EC 5.4.4.2): BCV53_RS02045 (WP_003247655.1, 412 aa), BCV53_RS18745 (WP_042384399.1, 460 aa)
  chorismate = isochorismate
- MenD, 2-succinyl-5-enolpyruvyl-6-hydroxy-3-cyclohexene-1-carboxylate synthase (COG1165; EC 2.2.1.9): BCV53_RS18740 (WP_013876355.1, 584 aa)
  isochorismate + 2-oxoglutarate + H(+) = 5-enolpyruvoyl-6-hydroxy-2-succinyl-cyclohex-3-ene-1-carboxylate + CO2
- MenH, 2-succinyl-6-hydroxy-2,4-cyclohexadiene-1-carboxylate synthase (COG0596; EC 4.2.99.20): BCV53_RS14480 (WP_042383804.1, 285 aa), BCV53_RS18735 (WP_042384402.1, 273 aa)
  5-enolpyruvoyl-6-hydroxy-2-succinyl-cyclohex-3-ene-1-carboxylate = (1R,6R)-6-hydroxy-2-succinyl-cyclohexa-2,4-diene-1-carboxylate + pyruvate
- MenE/FadK, O-succinylbenzoic acid-CoA ligase (COG0318; EC 6.2.1.26): BCV53_RS06840 (WP_013401502.1, 514 aa), BCV53_RS06965 (WP_003252474.1, 530 aa), BCV53_RS09680 (WP_003251540.1, 519 aa), BCV53_RS09695 (WP_013401215.1, 539 aa), BCV53_RS10335 (WP_042385071.1, 518 aa), BCV53_RS13900 (WP_045844683.1, 544 aa), BCV53_RS14435 (WP_042383796.1, 560 aa), BCV53_RS14610 (WP_042383817.1, 509 aa), BCV53_RS17965 (WP_003248737.1, 561 aa), BCV53_RS18725 (WP_042384405.1, 496 aa)
  2-succinylbenzoate + ATP + CoA = 2-succinylbenzoyl-CoA + AMP + diphosphate
- MenB, 1,4-dihydroxy-2-naphthoyl-CoA synthase (COG0447; EC 4.1.3.36): BCV53_RS11035 (WP_013401040.1, 269 aa), BCV53_RS18730 (WP_003248482.1, 272 aa)
  2-succinylbenzoyl-CoA + H(+) = 1,4-dihydroxy-2-naphthoyl-CoA + H2O
- FadM, 1,4-dihydroxy-2-naphthoyl-CoA hydrolase (COG0824; EC 3.1.2.28): BCV53_RS12585 (WP_013400875.1, 140 aa), BCV53_RS14105 (WP_003250069.1, 138 aa)
  1,4-dihydroxy-2-naphthoyl-CoA + H2O = 1,4-dihydroxy-2-naphthoate + CoA + H(+)
- MenA, 1,4-dihydroxy-2-naphthoate polyprenyltransferase (COG1575; EC 2.5.1.74): BCV53_RS18750 (WP_003248476.1, 311 aa)
  an all-trans-polyprenyl diphosphate + 1,4-dihydroxy-2-naphthoate + H(+) = a 2-demethylmenaquinol + CO2 + diphosphate
- MtnN, Futalosine hydrolase (COG0775; EC 3.2.2.26): BCV53_RS17220 (WP_003248981.1, 232 aa)
  futalosine + H2O = dehypoxanthine futalosine + hypoxanthine
Not found in this genome: MenC (COG1441), MqnA (COG1427), Add (COG1816), MqnD (COG2107)
